# Vesicle trafficking > Golgi-ER retrograde trafficking > vesicle tethering > DSL1 tethering complex

Organism: Malus domestica
Source: MapMan bin assignment (PLAZA 5.0)

Vesicle trafficking > Golgi-ER retrograde trafficking > vesicle tethering > DSL1 tethering complex > component MAG2 (3):
MD06G1015400, MD06G1190600, MD14G1197500

Vesicle trafficking > Golgi-ER retrograde trafficking > vesicle tethering > DSL1 tethering complex > component MIP1 (2):
MD09G1116200, MD17G1107900

Vesicle trafficking > Golgi-ER retrograde trafficking > vesicle tethering > DSL1 tethering complex > component MIP2 (2):
MD01G1225300 MD07G1295800

Vesicle trafficking > Golgi-ER retrograde trafficking > vesicle tethering > DSL1 tethering complex > component MIP3 (1):
- MD11G1004500

Identifier: 22.2.3.2
Parent bin: Vesicle trafficking > Golgi-ER retrograde trafficking > vesicle tethering
Child terms with annotated genes: Vesicle trafficking > Golgi-ER retrograde trafficking > vesicle tethering > DSL1 tethering complex > component MAG2 (3); Vesicle trafficking > Golgi-ER retrograde trafficking > vesicle tethering > DSL1 tethering complex > component MIP1 (2); Vesicle trafficking > Golgi-ER retrograde trafficking > vesicle tethering > DSL1 tethering complex > component MIP2 (2); Vesicle trafficking > Golgi-ER retrograde trafficking > vesicle tethering > DSL1 tethering complex > component MIP3 (1)
